A KEGG organism pathway
Organism: Mariniblastus fucicola (Prokaryotes > Bacteria > Planctomycetota > Mariniblastus)
Derived from the reference map by orthology, which does not show that the pathway is active here.

Reaction sequence 1 (genes listed for only part of it):
1) Sulfur-carrier protein => Adenylyl-[sulfur-carrier protein]. Reaction R07459. No gene is listed for this step.
2) Adenylyl-[sulfur-carrier protein] => Thiocarboxy-[sulfur-carrier protein]. Reaction R07461. No gene is listed for this step.
3) New starting compound: Glycine => Iminoglycine. Glycine + Oxygen <=> Iminoglycine + Hydrogen peroxide (R07463, EC 1.4.3.19). Catalysed by glycine oxidase: hcnC (MFFC18_42990).
4) 1-Deoxy-D-xylulose 5-phosphate + Iminoglycine + Thiocarboxy-[sulfur-carrier protein] => 2-[(2R,5Z)-2-Carboxy-4-methylthiazol-5(2H)-ylidene]ethyl phosphate. 1-Deoxy-D-xylulose 5-phosphate + Iminoglycine + Thiocarboxy-[sulfur-carrier protein] <=> 2-[(2R,5Z)-2-Carboxy-4-methylthiazol-5(2H)-ylidene]ethyl phosphate + Sulfur-carrier protein + 2 H2O (R10247, EC 2.8.1.10). Catalysed by thiazole synthase: thiG (MFFC18_38960).
5) 2-[(2R,5Z)-2-Carboxy-4-methylthiazol-5(2H)-ylidene]ethyl phosphate => 2-(2-Carboxy-4-methylthiazol-5-yl)ethyl phosphate. Reaction R09977. No gene is listed for this step.
6) New starting compound: Aminoimidazole ribotide => 4-Amino-2-methyl-5-(phosphooxymethyl)pyrimidine. Aminoimidazole ribotide + S-Adenosyl-L-methionine <=> 4-Amino-2-methyl-5-(phosphooxymethyl)pyrimidine + 5'-Deoxyadenosine + L-Methionine + Formate + CO (R03472, EC 4.1.99.17). Catalysed by phosphomethylpyrimidine synthase: thiC (MFFC18_38080).
7) 4-Amino-2-methyl-5-(phosphooxymethyl)pyrimidine => 4-Amino-5-hydroxymethyl-2-methylpyrimidine diphosphate. Reaction R04509. No gene is listed for this step.
8) 4-Amino-5-hydroxymethyl-2-methylpyrimidine diphosphate + 2-(2-Carboxy-4-methylthiazol-5-yl)ethyl phosphate => Thiamin monophosphate. 4-Amino-5-hydroxymethyl-2-methylpyrimidine diphosphate + 2-(2-Carboxy-4-methylthiazol-5-yl)ethyl phosphate <=> Thiamin monophosphate + Diphosphate + CO2 (R10712, EC 2.5.1.3). Catalysed by thiamine-phosphate pyrophosphorylase: thiE (MFFC18_39970).
9) Thiamin monophosphate => Thiamin diphosphate. ATP + Thiamin monophosphate <=> ADP + Thiamin diphosphate (R00617, EC 2.7.4.16). Catalysed by thiamine-monophosphate kinase: thiL (MFFC18_24390).

Further reactions:
Thiamin monophosphate => Thiamine. Thiamin monophosphate + H2O <=> Thiamine + Orthophosphate (R02135, EC 3.1.3.100). Catalysed by ribosome biogenesis GTPase / thiamine phosphate phosphatase: rsgA_1 (MFFC18_27180), rsgA_2 (MFFC18_51150).
4-Amino-5-hydroxymethyl-2-methylpyrimidine diphosphate + 4-Methyl-5-(2-phosphooxyethyl)thiazole => Thiamin monophosphate. 4-Amino-5-hydroxymethyl-2-methylpyrimidine diphosphate + 4-Methyl-5-(2-phosphooxyethyl)thiazole <=> Diphosphate + Thiamin monophosphate (R03223, EC 2.5.1.3). Catalysed by thiamine-phosphate pyrophosphorylase: thiE.
Thiamin diphosphate => Thiamin monophosphate. Thiamin diphosphate + H2O <=> Thiamin monophosphate + Orthophosphate (R00615, EC 3.6.1.-). Catalysed by ribosome biogenesis GTPase / thiamine phosphate phosphatase: rsgA_1, rsgA_2.
Thiamin diphosphate => Thiamin triphosphate. Thiamin diphosphate + ADP <=> Thiamin triphosphate + AMP (R11319, EC 2.7.4.3). Catalysed by adenylate kinase: adk_1 (MFFC18_05160), adk_2 (MFFC18_20400).
D-Glyceraldehyde 3-phosphate + Pyruvate => 1-Deoxy-D-xylulose 5-phosphate. Pyruvate + D-Glyceraldehyde 3-phosphate <=> 1-Deoxy-D-xylulose 5-phosphate + CO2 (R05636, EC 2.2.1.7). Catalysed by 1-deoxy-D-xylulose-5-phosphate synthase: dxs (MFFC18_35510).
[Enzyme]-cysteine + L-Cysteine => [Enzyme]-S-sulfanylcysteine. [Enzyme]-cysteine + L-Cysteine <=> [Enzyme]-S-sulfanylcysteine + L-Alanine (R07460, EC 2.8.1.7). Catalysed by cysteine desulfurase: iscS_1 (MFFC18_26230), iscS_2 (MFFC18_37150), iscS_3 (MFFC18_50810), iscS_4 (MFFC18_52000).

Compounds on the reference map, across all species:
NAD+; Pyridoxal phosphate; Pyruvate; Glycine; Thiamin diphosphate; L-Tyrosine; L-Cysteine; D-Glyceraldehyde 3-phosphate; Thiamine; Thiamin monophosphate; 4-Amino-5-hydroxymethyl-2-methylpyrimidine; Thiamine acetic acid; Thiamin triphosphate; Aminoimidazole ribotide; 5-(2-Hydroxyethyl)-4-methylthiazole; 4-Methyl-5-(2-phosphooxyethyl)thiazole; 4-Amino-2-methyl-5-(phosphooxymethyl)pyrimidine; 4-Amino-5-hydroxymethyl-2-methylpyrimidine diphosphate; Thiamine aldehyde; 1-Deoxy-D-xylulose 5-phosphate; Iminoglycine; Sulfur-carrier protein; [Enzyme]-cysteine; [Enzyme]-S-sulfanylcysteine; Adenylyl-[sulfur-carrier protein]; Thiocarboxy-[sulfur-carrier protein]; N-Formyl-4-amino-5-aminomethyl-2-methylpyrimidine; 2-[(2R,5Z)-2-Carboxy-4-methylthiazol-5(2H)-ylidene]ethyl phosphate; 2-(2-Carboxy-4-methylthiazol-5-yl)ethyl phosphate; 4-Amino-5-aminomethyl-2-methylpyrimidine; ADP-5-ethyl-4-methylthiazole-2-carboxylate

The pathway described above: Thiamine metabolism - Mariniblastus fucicola
KEGG pathway mff00730
Class: Metabolism > Metabolism of cofactors and vitamins

Related pathways:
Glycolysis / Gluconeogenesis; Purine metabolism; Glycine, serine and threonine metabolism; Cysteine and methionine metabolism; Phenylalanine, tyrosine and tryptophan biosynthesis; Vitamin B6 metabolism
